Gut microbiome atlas model msp_1886: Glycerophospholipid metabolism
Organism: Atopobiaceae sp1 (metagenomic species pangenome msp_1886)
3 reactions.
The model file names no subsystems; reactions are grouped by the subsystem or pathway that their identifiers have in BiGG, VMH, KEGG or MetaCyc, so a group may be only a fragment of its pathway.

1. rxn06081, EC 2.7.8.-
   CDP-diacylglycerol + Phosphatidylglycerol -> CMP + Cardiolipin  (cytosol)

2. sn-Glycerol-3-phosphate:NAD+ 2-oxidoreductase, EC 1.1.1.8, 1.1.1.94, 1.1.1.261
   NADH + H+ + Glycerone-phosphate -> NAD + Glycerol-3-phosphate  (cytosol)

3. sn-Glycerol-3-phosphate:(acceptor) 2-oxidoreductase, EC 1.1.99.5
   FAD + Glycerol-3-phosphate <-> Glycerone-phosphate + FADH2  (cytosol)